Organism: Flavobacterium aquaticum. Proteins placed by automatic annotation (unreviewed entries).

Sub-pathway: L-homocysteine from S-adenosyl-L-homocysteine
Step 1 of 1: adenosylhomocysteinase (EC 3.13.2.1). Genes: ahcY (B0I03_102288, A0A327Z2F4)
  S-adenosyl-L-homocysteine + H2O = L-homocysteine + adenosine [RHEA:21708]

Pathway: L-homocysteine biosynthesis (amino-acid biosynthesis) in Flavobacterium aquaticum.
